Organism: Lampropedia aestuarii. Proteins placed by automatic annotation (unreviewed entries).

Other members. Genes: E8K88_02020 (A0A4S5BTS0)

Pathway: 3-chlorocatechol degradation (aromatic compound metabolism) in Lampropedia aestuarii.
